Tartrate degradation in Agrobacterium tumefaciens

Class: Carbohydrate acid metabolism. Proteins placed by automatic annotation (unreviewed entries).

Sub-pathway: 2-hydroxy-3-oxosuccinate from L-tartrate
Step 1 of 1: tartrate dehydrogenase (EC 1.1.1.93); tartrate decarboxylase (EC 4.1.1.73); D-malate dehydrogenase (decarboxylating) (EC 1.1.1.83). Genes: RU07_16680 (A0A0D0KUC5)
  tartrate + NAD(+) = 2-hydroxy-3-oxosuccinate + NADH + H(+) [RHEA:18853]
  (2R,3R)-tartrate + H(+) = (R)-glycerate + CO2 [RHEA:13317]
  (R)-malate + NAD(+) = pyruvate + CO2 + NADH [RHEA:18365]
  (2R,3S)-tartrate + NAD(+) = 2-hydroxy-3-oxosuccinate + NADH + H(+) [RHEA:16457]
  (2R,3R)-tartrate + NAD(+) = 2-hydroxy-3-oxosuccinate + NADH + H(+) [RHEA:15209]
